Pathway: Lipoic acid metabolism - Chryseobacterium daecheongense
KEGG pathway cdae00785
Organism: Chryseobacterium daecheongense (Prokaryotes > Bacteria > Bacteroidota > Chryseobacterium)
Projected from a reference pathway through KEGG orthologs, so not all of it need apply to this organism.
Class: Metabolism > Metabolism of cofactors and vitamins

## Pyruvate oxidation, pyruvate => acetyl-CoA (module M00307, complete in this genome)
1. Pyruvate + Thiamin diphosphate => 2-(alpha-Hydroxyethyl)thiamine diphosphate. Pyruvate + Thiamin diphosphate <=> 2-(alpha-Hydroxyethyl)thiamine diphosphate + CO2 (R00014, EC 1.2.4.1). Catalysed by pyruvate dehydrogenase E1 component subunit alpha: pdhA (MUU74_14375); pyruvate dehydrogenase E1 component subunit beta: MUU74_08985.
2. 2-(alpha-Hydroxyethyl)thiamine diphosphate + Enzyme N6-(lipoyl)lysine <=> [Dihydrolipoyllysine-residue acetyltransferase] S-acetyldihydrolipoyllysine + Thiamin diphosphate (R03270, EC 1.2.4.1). Catalysed by pyruvate dehydrogenase E1 component subunit alpha: pdhA; pyruvate dehydrogenase E1 component subunit beta: MUU74_08985.
3. [Dihydrolipoyllysine-residue acetyltransferase] S-acetyldihydrolipoyllysine => Acetyl-CoA + Enzyme N6-(dihydrolipoyl)lysine. Acetyl-CoA + Enzyme N6-(dihydrolipoyl)lysine <=> CoA + [Dihydrolipoyllysine-residue acetyltransferase] S-acetyldihydrolipoyllysine (R02569, EC 2.3.1.12). Catalysed by pyruvate dehydrogenase E2 component (dihydrolipoyllysine-residue acetyltransferase): MUU74_14370.
  Alternative to steps 1-3: Pyruvate => Acetyl-CoA. Pyruvate + CoA + NAD+ <=> Acetyl-CoA + CO2 + NADH + H+ (R00209, EC 1.2.1.104). Catalysed by pyruvate dehydrogenase E1 component subunit alpha: pdhA; pyruvate dehydrogenase E1 component subunit beta: MUU74_08985; dihydrolipoyl dehydrogenase: lpdA (MUU74_11255), lpdA (MUU74_12500); pyruvate dehydrogenase E2 component (dihydrolipoyllysine-residue acetyltransferase): MUU74_14370.
4. Enzyme N6-(dihydrolipoyl)lysine <=> Enzyme N6-(lipoyl)lysine. Enzyme N6-(dihydrolipoyl)lysine + NAD+ <=> Enzyme N6-(lipoyl)lysine + NADH + H+ (R07618, EC 1.8.1.4). Catalysed by dihydrolipoyl dehydrogenase: lpdA.

## Lipoic acid biosynthesis, plants and bacteria, octanoyl-ACP => dihydrolipoyl-E2/H (module M00881, complete in this genome)
1. Octanoyl-[acp] => [Lipoyl-carrier protein E2]-N6-octanoyl-L-lysine. Octanoyl-[acp] + Lipoyl-carrier protein E2 <=> [Lipoyl-carrier protein E2]-N6-octanoyl-L-lysine + Acyl-carrier protein (R12427, EC 2.3.1.181). Catalysed by lipoyl(octanoyl) transferase: lipB (MUU74_16120).
2. [Lipoyl-carrier protein E2]-N6-octanoyl-L-lysine => Enzyme N6-(dihydrolipoyl)lysine. [Lipoyl-carrier protein E2]-N6-octanoyl-L-lysine + [Fe-S] cluster scaffold protein carrying a [4Fe-4S]2+ cluster + 2 S-Adenosyl-L-methionine + 2 Reduced [2Fe-2S] ferredoxin + 8 H+ <=> Enzyme N6-(dihydrolipoyl)lysine + [Fe-S] cluster scaffold protein + 2 Hydrogen sulfide + 4 Fe2+ + 2 L-Methionine + 2 5'-Deoxyadenosine + 2 Oxidized [2Fe-2S] ferredoxin (R12423, EC 2.8.1.8). Catalysed by lipoyl synthase: lipA (MUU74_17940).
3. From the substrate of step 1: Octanoyl-[acp] => [Glycine cleavage system H]-N6-octanoyl-L-lysine. Octanoyl-[acp] + Glycine cleavage system H <=> [Glycine cleavage system H]-N6-octanoyl-L-lysine + Acyl-carrier protein (R12428, EC 2.3.1.181). Catalysed by lipoyl(octanoyl) transferase: lipB.
4. [Glycine cleavage system H]-N6-octanoyl-L-lysine => Dihydrolipoylprotein. [Glycine cleavage system H]-N6-octanoyl-L-lysine + [Fe-S] cluster scaffold protein carrying a [4Fe-4S]2+ cluster + 2 S-Adenosyl-L-methionine + 2 Reduced [2Fe-2S] ferredoxin + 8 H+ <=> Dihydrolipoylprotein + [Fe-S] cluster scaffold protein + 2 Hydrogen sulfide + 4 Fe2+ + 2 L-Methionine + 2 5'-Deoxyadenosine + 2 Oxidized [2Fe-2S] ferredoxin (R12424, EC 2.8.1.8). Catalysed by lipoyl synthase: lipA.

## Glycine cleavage system (module M00621, complete in this genome)
1. Glycine + Lipoylprotein <=> [Protein]-S8-aminomethyldihydrolipoyllysine + CO2 (R03425, EC 1.4.4.2). Catalysed by glycine cleavage system P protein (glycine dehydrogenase): gcvP (MUU74_11845).
2. [Protein]-S8-aminomethyldihydrolipoyllysine + Tetrahydrofolate <=> Dihydrolipoylprotein + 5,10-Methylenetetrahydrofolate + Ammonia (R04125, EC 2.1.2.10). Catalysed by glycine cleavage system T protein (aminomethyltransferase): gcvT (MUU74_15825), gcvT (MUU74_16955), gcvT (MUU74_17615).
3. Dihydrolipoylprotein <=> Lipoylprotein. Dihydrolipoylprotein + NAD+ <=> Lipoylprotein + NADH + H+ (R03815, EC 1.8.1.4). Catalysed by dihydrolipoyl dehydrogenase: lpdA.
4. From the substrate of step 2: Glycine + Tetrahydrofolate => Ammonia + 5,10-Methylenetetrahydrofolate. Glycine + Tetrahydrofolate + NAD+ <=> 5,10-Methylenetetrahydrofolate + Ammonia + CO2 + NADH + H+ (R01221, EC 1.4.1.27). Catalysed by glycine cleavage system P protein (glycine dehydrogenase): gcvP; dihydrolipoyl dehydrogenase: lpdA; glycine cleavage system T protein (aminomethyltransferase): gcvT; glycine cleavage system H protein: gcvH (MUU74_02115), gcvH (MUU74_16960), gcvH (MUU74_17620).

## Further reactions
  2-Oxoglutarate + Thiamin diphosphate => 3-Carboxy-1-hydroxypropyl-ThPP. 2-Oxoglutarate + Thiamin diphosphate <=> 3-Carboxy-1-hydroxypropyl-ThPP + CO2 (R00621, EC 1.2.4.2). Catalysed by 2-oxoglutarate dehydrogenase E1 component: MUU74_12685.
  3-Carboxy-1-hydroxypropyl-ThPP + Enzyme N6-(lipoyl)lysine <=> [Dihydrolipoyllysine-residue succinyltransferase] S-succinyldihydrolipoyllysine + Thiamin diphosphate (R03316, EC 1.2.4.2). Catalysed by 2-oxoglutarate dehydrogenase E1 component: MUU74_12685.
  Links Thiamin diphosphate + 3-Methyl-2-oxobutanoic acid and 2-Methyl-1-hydroxypropyl-ThPP. 3-Methyl-2-oxobutanoic acid + Thiamin diphosphate <=> 2-Methyl-1-hydroxypropyl-ThPP + CO2 (R07599, EC 1.2.4.4). Catalysed by 2-oxoisovalerate dehydrogenase E1 component: MUU74_16590.
  Links 2-Methyl-1-hydroxypropyl-ThPP + Enzyme N6-(lipoyl)lysine and Thiamin diphosphate + [Dihydrolipoyllysine-residue (2-methylpropanoyl)transferase] S-(2-methylpropanoyl)dihydrolipoyllysine. 2-Methyl-1-hydroxypropyl-ThPP + Enzyme N6-(lipoyl)lysine <=> [Dihydrolipoyllysine-residue (2-methylpropanoyl)transferase] S-(2-methylpropanoyl)dihydrolipoyllysine + Thiamin diphosphate (R07600, EC 1.2.4.4). Catalysed by 2-oxoisovalerate dehydrogenase E1 component: MUU74_16590.
  Links Thiamin diphosphate + 4-Methyl-2-oxopentanoate and 3-Methyl-1-hydroxybutyl-ThPP. 4-Methyl-2-oxopentanoate + Thiamin diphosphate <=> 3-Methyl-1-hydroxybutyl-ThPP + CO2 (R07601, EC 1.2.4.4). Catalysed by 2-oxoisovalerate dehydrogenase E1 component: MUU74_16590.
  Links 3-Methyl-1-hydroxybutyl-ThPP + Enzyme N6-(lipoyl)lysine and Thiamin diphosphate + [Dihydrolipoyllysine-residue (2-methylpropanoyl)transferase] S-(3-methylbutanoyl)dihydrolipoyllysine. 3-Methyl-1-hydroxybutyl-ThPP + Enzyme N6-(lipoyl)lysine <=> [Dihydrolipoyllysine-residue (2-methylpropanoyl)transferase] S-(3-methylbutanoyl)dihydrolipoyllysine + Thiamin diphosphate (R07602, EC 1.2.4.4). Catalysed by 2-oxoisovalerate dehydrogenase E1 component: MUU74_16590.
  Links Thiamin diphosphate + (S)-3-Methyl-2-oxopentanoic acid and 2-Methyl-1-hydroxybutyl-ThPP. (S)-3-Methyl-2-oxopentanoic acid + Thiamin diphosphate <=> 2-Methyl-1-hydroxybutyl-ThPP + CO2 (R07603, EC 1.2.4.4). Catalysed by 2-oxoisovalerate dehydrogenase E1 component: MUU74_16590.
  Links 2-Methyl-1-hydroxybutyl-ThPP + Enzyme N6-(lipoyl)lysine and Thiamin diphosphate + [Dihydrolipoyllysine-residue (2-methylpropanoyl)transferase] S-(2-methylbutanoyl)dihydrolipoyllysine. 2-Methyl-1-hydroxybutyl-ThPP + Enzyme N6-(lipoyl)lysine <=> [Dihydrolipoyllysine-residue (2-methylpropanoyl)transferase] S-(2-methylbutanoyl)dihydrolipoyllysine + Thiamin diphosphate (R07604, EC 1.2.4.4). Catalysed by 2-oxoisovalerate dehydrogenase E1 component: MUU74_16590.
  [Dihydrolipoyllysine-residue succinyltransferase] S-glutaryldihydrolipoyllysine => Enzyme N6-(dihydrolipoyl)lysine + Glutaryl-CoA. Glutaryl-CoA + Enzyme N6-(dihydrolipoyl)lysine <=> CoA + [Dihydrolipoyllysine-residue succinyltransferase] S-glutaryldihydrolipoyllysine (R02571, EC 2.3.1.61). Catalysed by 2-oxoglutarate dehydrogenase E2 component (dihydrolipoamide succinyltransferase): odhB (MUU74_12690), MUU74_12770.
  [Dihydrolipoyllysine-residue succinyltransferase] S-succinyldihydrolipoyllysine => Succinyl-CoA + Enzyme N6-(dihydrolipoyl)lysine. Succinyl-CoA + Enzyme N6-(dihydrolipoyl)lysine <=> CoA + [Dihydrolipoyllysine-residue succinyltransferase] S-succinyldihydrolipoyllysine (R02570, EC 2.3.1.61). Catalysed by 2-oxoglutarate dehydrogenase E2 component (dihydrolipoamide succinyltransferase): odhB, MUU74_12770.

## Modules complete in this genome
  Glycine cleavage system (M00621)
  Pyruvate oxidation, pyruvate => acetyl-CoA (M00307)
  Lipoic acid biosynthesis, plants and bacteria, octanoyl-ACP => dihydrolipoyl-E2/H (M00881)
